Protein biosynthesis > aminoacyl-tRNA synthetase activities > aspartate-tRNA ligase
Solanum tuberosum, MapMan bin assignment (PLAZA 5.0)

Identifier: 17.2.4
Parent bin: Protein biosynthesis > aminoacyl-tRNA synthetase activities

Genes assigned to this bin (1):
- PGSC0003DMG402005133
